One subsystem of Gut microbiome atlas model msp_1204, a genome-scale metabolic model of [Bacilli] bacterium Phil2 (metagenomic species pangenome msp_1204): 31 reactions.
The model file names no subsystems; reactions are grouped by the subsystem or pathway that their identifiers have in BiGG, VMH, KEGG or MetaCyc, so a group may be only a fragment of its pathway.

reaction | equation | compartment | EC | gene rule | PMID
Cytidine-5'-monophosphate phosphoribo(deoxyribo)hydrolase | H2O + CMP <=> ribose-5-phosphate + Cytosine | cytosol | 3.2.2.10 | - | -
Cytidine:orthophosphate alpha-D-ribosyltransferase | Phosphate + H+ + Cytidine <=> Cytosine + Ribose 1-phosphate | cytosol | 2.4.2.2 | - | -
Uridine:orthophosphate ribosyltransferase | Phosphate + H+ + Uridine <=> Uracil + Ribose 1-phosphate | cytosol | 2.4.2.2, 2.4.2.3 | - | -
UMP:pyrophosphate phosphoribosyltransferase | Uracil + PRPP => PPi + UMP | cytosol | 2.4.2.9 | - | -
ATP:nucleoside-phosphate phosphotransferase | ATP + UMP <=> ADP + UDP | cytosol | 2.7.4.4, 2.7.4.14, 2.7.4.22, 2.7.4.- | - | -
deoxyuridine:orthophosphate 2-deoxy-D-ribosyltransferase | Phosphate + H+ + Deoxyuridine <=> Uracil + deoxyribose-1-phosphate | cytosol | 2.4.2.1, 2.4.2.4, 2.4.2.23, 2.4.2.2 | - | -
Thymidine:orthophosphate deoxyribosyltransferase | Phosphate + H+ + Thymidine <=> Thymine + deoxyribose-1-phosphate | cytosol | 2.4.2.4 | - | -
ATP:CMP phosphotransferase | ATP + CMP <=> ADP + CDP | cytosol | 2.7.4.14 | - | -
ATP:cytidine 5'-phosphotransferase | ATP + Cytidine => ADP + CMP | cytosol | 2.7.1.48 | - | -
UTP:cytidine 5'-phosphotransferase | UTP + Cytidine => UDP + CMP | cytosol | 2.7.1.48 | - | -
GTP:cytidine 5'-phosphotransferase | GTP + Cytidine => GDP + CMP | cytosol | 2.7.1.48 | - | -
UTP:ammonia ligase(ADP-forming) | H2O + ATP + L-Glutamine + UTP => ADP + Phosphate + L-Glutamate + CTP + 2 H+ | cytosol | 6.3.4.2 | - | -
Carbon-dioxide:L-glutamine amido-ligase (ADP-forming, | H2O + 2 ATP + L-Glutamine + H2CO3 => 2 ADP + Phosphate + L-Glutamate + H+ + Carbamoylphosphate | cytosol | 6.3.5.5 | - | -
ITP:cytidine 5'-phosphotransferase | ITP + Cytidine => CMP + IDP | cytosol | 2.7.1.48 | - | -
(S)-Dihydroorotate:oxygen oxidoreductase | O2 + S-Dihydroorotate => H2O2 + Orotate | cytosol | 1.3.3.1, 1.3.99.11 | - | -
Cytidine aminohydrolase | H2O + H+ + Cytidine => NH3 + Uridine | cytosol | 3.5.4.5 | - | -
ATP:uridine 5'-phosphotransferase | ATP + Uridine => ADP + UMP | cytosol | 2.7.1.48 | - | -
UTP:uridine 5'-phosphotransferase | UTP + Uridine => UDP + UMP | cytosol | 2.7.1.48 | - | -
GTP:uridine 5'-phosphotransferase | GTP + Uridine => GDP + UMP | cytosol | 2.7.1.48 | - | -
ITP:uridine 5'-phosphotransferase | ITP + Uridine => IDP + UMP | cytosol | 2.7.1.48 | - | -
dGTP:uridine 5'-phosphotransferase | dGTP + Uridine => UMP + dGDP | cytosol | 2.7.1.48 | - | -
dUTP:uridine 5'-phosphotransferase | Uridine + dUTP => UMP + dUDP | cytosol | 2.7.1.48 | - | -
ATP:dTMP phosphotransferase | ATP + dUMP <=> ADP + dUDP | cytosol | 2.7.4.4, 2.7.4.9 | - | -
dGTP:cytidine 5'-phosphotransferase | dGTP + Cytidine => CMP + dGDP | cytosol | 2.7.1.48 | - | -
ATP:dTMP phosphotransferase | ATP + dTMP <=> ADP + dTDP | cytosol | 2.7.4.12, 2.7.4.9 | - | -
Deoxycytidine aminohydrolase | H2O + H+ + Deoxycytidine => NH3 + Deoxyuridine | cytosol | 3.5.4.14, 3.5.4.5 | - | -
ATP:deoxyuridine 5'-phosphotransferase | ATP + Deoxyuridine => ADP + dUMP | cytosol | 2.7.1.21 | - | -
Ribonucleotide reductase: UTP | UTP + trdrd => H2O + dUTP + trdox | cytosol | 1.17.4.2 | - | -
dUTP nucleotidohydrolase | H2O + dUTP => PPi + dUMP | cytosol | 3.6.1.19, 3.6.1.23 | - | -
dUTP:cytidine 5'-phosphotransferase | dUTP + Cytidine => CMP + dUDP | cytosol | 2.7.1.48 | - | -
TRDR | NADP + trdrd => NADPH + H+ + trdox | cytosol | 1.6.4.5, 1.8.1.9 | - | -

Subsystem: Pyrimidine metabolism